Organism: Synechocystis sp. PCC 6803

Inferred computationally, by protein orthology, from the curated rice pathway; names of forms and residue numbers follow that pathway's proteins.

Steps, following the curated links (steps without a link are placed after those that make their inputs):

1. Branched-chain amino acid aminotransferase
Equation: 2OG + L-Val => KIV + L-Glu
Location: cytosol
Catalysed by: ilvE, branched-chain-amino-acid:2-oxoglutarate transaminase activity (EC 2.6.1.42)
Where:
  2OG = 2-oxoglutarate(2-)
  L-Val = L-valine zwitterion
  KIV = 3-methyl-2-oxobutanoate
  L-Glu = L-glutamate(1-)
Follows, from another pathway: dihydroxy-acid dehydratase
Next: step 2

2. 3-methyl-2-oxobutanoate hydroxymethyltransferase
Equation: 5,10-methylene-THF + KIV + H2O => 2-dehydropantoate + THF
Location: cytosol
Catalysed by: panB, 3-methyl-2-oxobutanoate hydroxymethyltransferase activity (EC 2.1.2.11)
Where:
  5,10-methylene-THF = (6R)-5,10-methylenetetrahydrofolic acid
  2-dehydropantoate = 2-dehydropantoic acid
  THF = (6S)-5,6,7,8-tetrahydrofolate(2-)

3. Pantoate--beta-alanine ligase
Equation: L-pantoate + b-Ala + ATP => PanK + PPi + AMP
Location: cytosol
Catalysed by: panC/cmk, pantoate-beta-alanine ligase activity (EC 6.3.2.1)
Where:
  L-pantoate = (R)-pantoate
  b-Ala = beta-alanine zwitterion
  PanK = (R)-pantothenate

Participating genes (3): ilvE, panB, panC/cmk

Pathway: Pantothenate biosynthesis I
Plant Reactome R-SPC-1119496; GO: pantothenate biosynthetic process (GO:0015940)

Part of: Cofactor biosyntheses